Organism: Dietzia natronolimnaea. Proteins placed by automatic annotation (unreviewed entries).

Sub-pathway: N(2)-acetyl-L-ornithine from L-glutamate
Step 1 of 4: amino-acid N-acetyltransferase (EC 2.3.1.1); glutamate N-acetyltransferase (EC 2.3.1.35). Genes: argJ (CEY15_12175, A0A2A2WNE2)
  L-glutamate + acetyl-CoA = N-acetyl-L-glutamate + CoA + H(+) [RHEA:24292]
  N(2)-acetyl-L-ornithine + L-glutamate = N-acetyl-L-glutamate + L-ornithine [RHEA:15349]
Step 2 of 4: acetylglutamate kinase (EC 2.7.2.8). Genes: argB (CEY15_02805, A0A2A2WTA0)
  N-acetyl-L-glutamate + ATP = N-acetyl-L-glutamyl 5-phosphate + ADP [RHEA:14629]
Step 3 of 4: N-acetyl-gamma-glutamyl-phosphate reductase (EC 1.2.1.38). Genes: argC (CEY15_02815, A0A2A2WT73)
  N-acetyl-L-glutamate 5-semialdehyde + phosphate + NADP(+) = N-acetyl-L-glutamyl 5-phosphate + NADPH + H(+) [RHEA:21588]
Step 4 of 4: acetylornithine transaminase (EC 2.6.1.11). Genes: argD (CEY15_02800, A0A2A2WT80)
  N(2)-acetyl-L-ornithine + 2-oxoglutarate = N-acetyl-L-glutamate 5-semialdehyde + L-glutamate [RHEA:18049]

Sub-pathway: carbamoyl phosphate from bicarbonate
Step 1 of 1: carbamoyl-phosphate synthase (glutamine-hydrolyzing) (EC 6.3.5.5). Genes: carA (CEY15_00955, A0A2A2WU93)
  hydrogencarbonate + L-glutamine + 2 ATP + H2O = carbamoyl phosphate + L-glutamate + 2 ADP + phosphate + 2 H(+) [RHEA:18633]
  L-glutamine + H2O = L-glutamate + NH4(+) [RHEA:15889]
Step 1 of 1: carbamoyl-phosphate synthase (glutamine-hydrolyzing) (EC 6.3.5.5); carbamoyl-phosphate synthase (ammonia) (EC 6.3.4.16). Genes: carB (CEY15_00960, A0A2A2WUD1)
  hydrogencarbonate + L-glutamine + 2 ATP + H2O = carbamoyl phosphate + L-glutamate + 2 ADP + phosphate + 2 H(+) [RHEA:18633]
  hydrogencarbonate + NH4(+) + 2 ATP = carbamoyl phosphate + 2 ADP + phosphate + 2 H(+) [RHEA:18029]

Sub-pathway: L-arginine from L-ornithine and carbamoyl phosphate
Step 2 of 3: argininosuccinate synthase (EC 6.3.4.5). Genes: argG (CEY15_02785, A0A2A2WTT5)
  L-citrulline + L-aspartate + ATP = 2-(N(omega)-L-arginino)succinate + AMP + diphosphate + H(+) [RHEA:10932]
Step 3 of 3: argininosuccinate lyase (EC 4.3.2.1). Genes: argH (CEY15_02780, A0A2A2WTN4)
  2-(N(omega)-L-arginino)succinate = fumarate + L-arginine [RHEA:24020]

Not placed at a step:
Other members. Genes: argR (CEY15_02790, A0A2A2WTB5)

Pathway: L-arginine biosynthesis (amino-acid biosynthesis) in Dietzia natronolimnaea.
